# Biotin metabolism - Jeotgalibaca sp. PTS2502
KEGG pathway jep00780
Organism: Jeotgalibaca sp. PTS2502 (Prokaryotes > Bacteria > Bacilli > Jeotgalibaca)
The steps and any description are KEGG's general ones. This genome's genes are matched to them by orthology.
Class: Metabolism > Metabolism of cofactors and vitamins

[Pimeloyl-ACP biosynthesis, BioC-BioH pathway, malonyl-ACP => pimeloyl-ACP (module M00572, partly present)]
(1) Malonyl-[acyl-carrier protein] => Malonyl-[acp] methyl ester. Reaction R09543. No gene is listed for this step.
(2) Malonyl-[acp] methyl ester => 3-Ketoglutaryl-[acp] methyl ester. Malonyl-[acp] methyl ester + Malonyl-[acyl-carrier protein] <=> 3-Ketoglutaryl-[acp] methyl ester + CO2 + Acyl-carrier protein (R10115, EC 2.3.1.179). Catalysed by 3-oxoacyl-[acyl-carrier-protein] synthase II: BW721_02870.
(3) 3-Ketoglutaryl-[acp] methyl ester => 3-Hydroxyglutaryl-[acp] methyl ester. 3-Ketoglutaryl-[acp] methyl ester + NADPH + H+ <=> 3-Hydroxyglutaryl-[acp] methyl ester + NADP+ (R10116, EC 1.1.1.100). Catalysed by 3-oxoacyl-[acyl-carrier protein] reductase: BW721_03940, BW721_00805, BW721_02865.
(4) 3-Hydroxyglutaryl-[acp] methyl ester => Enoylglutaryl-[acp] methyl ester. 3-Hydroxyglutaryl-[acp] methyl ester <=> Enoylglutaryl-[acp] methyl ester + H2O (R10117, EC 4.2.1.59). Catalysed by 3-hydroxyacyl-[acyl-carrier-protein] dehydratase: BW721_02880.
(5) Enoylglutaryl-[acp] methyl ester => Glutaryl-[acp] methyl ester. Reaction R10118. No gene is listed for this step.
(6) Glutaryl-[acp] methyl ester => 3-Ketopimeloyl-[acp] methyl ester. Glutaryl-[acp] methyl ester + Malonyl-[acyl-carrier protein] <=> 3-Ketopimeloyl-[acp] methyl ester + CO2 + Acyl-carrier protein (R10119, EC 2.3.1.179). Catalysed by 3-oxoacyl-[acyl-carrier-protein] synthase II: BW721_02870.
(7) 3-Ketopimeloyl-[acp] methyl ester => 3-Hydroxypimeloyl-[acp] methyl ester. 3-Ketopimeloyl-[acp] methyl ester + NADPH + H+ <=> 3-Hydroxypimeloyl-[acp] methyl ester + NADP+ (R10120, EC 1.1.1.100). Catalysed by 3-oxoacyl-[acyl-carrier protein] reductase: BW721_03940, BW721_00805, BW721_02865.
(8) 3-Hydroxypimeloyl-[acp] methyl ester => Enoylpimeloyl-[acp] methyl ester. 3-Hydroxypimeloyl-[acp] methyl ester <=> Enoylpimeloyl-[acp] methyl ester + H2O (R10121, EC 4.2.1.59). Catalysed by 3-hydroxyacyl-[acyl-carrier-protein] dehydratase: BW721_02880.
(9) Enoylpimeloyl-[acp] methyl ester => Pimeloyl-[acyl-carrier protein] methyl ester. Reaction R10122. No gene is listed for this step.
(10) Pimeloyl-[acyl-carrier protein] methyl ester => Pimeloyl-[acyl-carrier protein]. Reaction R09725. No gene is listed for this step.

[Further reactions]
* Biotin => Biotinyl-5'-AMP. ATP + Biotin <=> Diphosphate + Biotinyl-5'-AMP (R01074, EC 6.3.4.15). Catalysed by BirA family transcriptional regulator, biotin operon repressor / biotin---[acetyl-CoA-carboxylase] ligase: BW721_00755.
* Biotinyl-5'-AMP => Holo-[carboxylase]. Biotinyl-5'-AMP + Apo-[carboxylase] <=> AMP + Holo-[carboxylase] (R05145, EC 6.3.4.15). Catalysed by BirA family transcriptional regulator, biotin operon repressor / biotin---[acetyl-CoA-carboxylase] ligase: BW721_00755.
